One subsystem of Methylophilus_sp__Leaf414_SEED_model (roschlec/phdproject), a genome-scale metabolic model of Methylophilus sp. Leaf414: 15 reactions and 20 genes.
The model file names no subsystems; reactions are grouped by the subsystem or pathway that their identifiers have in BiGG, VMH, KEGG or MetaCyc, so a group may be only a fragment of its pathway.

1. acetyl CoA L serine O acetyltransferase, EC 2.3.1.30
   Acetyl-CoA + L-Serine → CoA + O-Acetyl-L-serine  (cytosol_0)
   Genes: fig|6666666.367529.peg.2212 or fig|6666666.367529.peg.2517 or fig|6666666.367529.peg.2245

2. O3 acetyl L serine hydrogen sulfide 2 amino 2 carboxyethyltransferase, EC 2.5.1.47, 2.5.1.65
   H2S + O-Acetyl-L-serine → Acetate + L-Cysteine  (cytosol_0)
   Genes: fig|6666666.367529.peg.517

3. L Cysteine hydrogen sulfide lyase deaminating pyruvate forming, EC 4.1.99.1, 4.4.1.1, 4.4.1.28
   H2O + L-Cysteine → NH3 + Pyruvate + H+ + H2S  (cytosol_0)
   Genes: fig|6666666.367529.peg.1253

4. 3-Mercaptopyruvate:cyanide sulfurtransferase, EC 2.8.1.2
   Sulfite + Mercaptopyruvate ⇌ Pyruvate + H2S2O3  (cytosol_0)
   Genes: fig|6666666.367529.peg.2854

5. 3-sulfolactate bisulfite-lyase, EC 4.4.1.24
   3-Sulfolactate ⇌ Pyruvate + Sulfite  (cytosol_0)
   Genes: fig|6666666.367529.peg.656 or fig|6666666.367529.peg.173

6. O acetyl L homoserine acetate lyase L homocysteine forming
   H2S2O3 + O-Acetyl-L-homoserine + trdrd → Acetate + H+ + Sulfite + Homocysteine + trdox  (cytosol_0)
   Genes: fig|6666666.367529.peg.2479 or fig|6666666.367529.peg.2223

7. 5 Methyltetrahydropteroyltri L glutamate L homocysteine S methyltransferase, EC 2.1.1.14
   Homocysteine + 5-Methyltetrahydropteroyltri-L-glutamate ⇌ L-Methionine + Tetrahydropteroyltri-L-glutamate  (cytosol_0)
   Genes: fig|6666666.367529.peg.2037

8. ATP L methionine S adenosyltransferase, EC 2.5.1.6
   H2O + ATP + L-Methionine → Phosphate + PPi + S-Adenosyl-L-methionine + H+  (cytosol_0)
   Genes: fig|6666666.367529.peg.1355

9. 5-Methyltetrahydrofolate:L-homocysteine S-methyltransferase, EC 2.1.1.13
   Homocysteine + 5-Methyltetrahydrofolate ⇌ L-Methionine + Tetrahydrofolate  (cytosol_0)
   Genes: fig|6666666.367529.peg.1228

10. S-Adenosyl-L-homocysteine hydrolase, EC 3.3.1.1
   H2O + S-Adenosyl-homocysteine ⇌ Homocysteine + Adenosine  (cytosol_0)
   Genes: fig|6666666.367529.peg.1324 or (fig|6666666.367529.peg.2613 or fig|6666666.367529.peg.338)

11. O4 succinyl L homoserine hydrogen sulfide S 3 amino 3 carboxypropyltransferase, EC 2.5.1.-, 2.5.1.48
   H2S + O-Succinyl-L-homoserine → Succinate + Homocysteine  (cytosol_0)
   Genes: fig|6666666.367529.peg.2223 or fig|6666666.367529.peg.2479

12. O acetyl L homoserine hydrogen sulfide S 3 amino 3 carboxypropyltransferase, EC 2.5.1.49, 4.2.99.10
   H2S + O-Acetyl-L-homoserine → Acetate + Homocysteine  (cytosol_0)
   Genes: fig|6666666.367529.peg.2223 or fig|6666666.367529.peg.2479

13. 5-Methylthio-5-deoxy-D-ribose-1-phosphate ketol-isomerase, EC 5.3.1.23
   methylthioribose-1-phosphate ⇌ methylthioribulose-1-phosphate  (cytosol_0)
   Genes: fig|6666666.367529.peg.1954

14. Acetyl-CoA:L-homoserine O-acetyltransferase, EC 2.3.1.31
   Acetyl-CoA + L-Homoserine → CoA + O-Acetyl-L-homoserine  (cytosol_0)
   Genes: fig|6666666.367529.peg.965 or fig|6666666.367529.peg.1682

15. 3-Mercaptolactate:NAD+ oxidoreductase, EC 1.1.1.27
   NAD + 3-Mercaptolactate ⇌ NADH + H+ + Mercaptopyruvate  (cytosol_0)
   Genes: fig|6666666.367529.peg.1650

Subsystem: Cysteine and methionine metabolism